4-hydroxymandelate degradation in Minicystis rosea
Subsystem of Minicystis-rosea (paromita98/RECONSTRUCTION-OF-GENOME-SCALE-METABOLIC-MODEL), a genome-scale metabolic model of Minicystis rosea. It holds 7 reactions and 7 genes.

- H+ + Benzoylformate -> CO2 + Benzaldehyde in the cytosol. benzoylformate carboxy-lyase (benzaldehyde-forming) (EC 4.1.1.7), encoded by NZ_CP016211_1_77865_76303. KEGG R01764; MetaNetX MNXR107162.
- H+ + 4-Hydroxybenzoylformate -> CO2 + p-Hydroxybenzaldehyde in the cytosol. 4-Hydroxybenzoylformate carboxy-lyase (EC 4.1.1.7), encoded by NZ_CP016211_1_77865_76303. KEGG R02672; MetaNetX MNXR107657.
- H2O + NAD + p-Hydroxybenzaldehyde <-> 2 H+ + NADH + 4-Hydroxybenzoate in the cytosol. 4-hydroxybenzaldehyde:NAD+ oxidoreductase (EC 1.2.1.28), encoded by NZ_CP016211_1_13020387_13018873 or NZ_CP016211_1_15517310_15515865 or NZ_CP016211_1_6107594_6108952 or NZ_CP016211_1_6728941_6727532. KEGG R01293; MetaNetX MNXR105209.
- H+ + O2 + NADPH + 4-Hydroxybenzoate -> H2O + NADP + Protocatechuate in the cytosol. 4-hydroxybenzoate,NADPH:oxygen oxidoreductase (3-hydroxylating) (EC 1.14.13.2), encoded by NZ_CP016211_1_11726585_11727853 or NZ_CP016211_1_13284758_13286059. KEGG R01298; MetaNetX MNXR95009.
- (S)-Mandelate <-> (R)-Mandelate in the cytosol. mandelate racemase (EC 5.1.2.2), no gene assigned. KEGG R03791; MetaNetX MNXR108427.
- (S)-4-Hydroxymandelate <-> (R)-4-Hydroxymandelate in the cytosol. (S)-4-Hydroxymandelate racemase (EC 5.1.2.2), no gene assigned. KEGG R04161; MetaNetX MNXR108699.
- H2O + NAD + 3-Hydroxybenzaldehyde <-> 2 H+ + NADH + 3-Hydroxybenzoate in the cytosol. 3-hydroxybenzaldehyde:NAD+ oxidoreductase (EC 1.2.1.28), encoded by NZ_CP016211_1_13020387_13018873 or NZ_CP016211_1_15517310_15515865 or NZ_CP016211_1_6107594_6108952 or NZ_CP016211_1_6728941_6727532. KEGG R07667; MetaNetX MNXR111262.

Genes: NZ_CP016211_1_13020387_13018873, NZ_CP016211_1_15517310_15515865, NZ_CP016211_1_6107594_6108952, NZ_CP016211_1_6728941_6727532, NZ_CP016211_1_11726585_11727853, NZ_CP016211_1_13284758_13286059, NZ_CP016211_1_77865_76303